Organism: Marchantia polymorpha
Source: MpolymorphaCyc enzyme list, placed on PMN pathways by enzyme name (computationally predicted pathway/genome database)

Reaction steps:
1. ammonium + L-glutamate + ATP => H+ + L-glutamine + ADP + phosphate (EC 6.3.1.2)
   enzyme: glutamine synthetase, encoded by Mapoly0085s0097, Mapoly0085s0098, Mapoly0085s0099, Mapoly3414s0001, Mapoly0173s0020, Mapoly0010s0006, Mapoly0140s0025, Mapoly0056s0068, Mapoly0064s0057, Mapoly0093s0034, Mapoly0032s0051, Mapoly0061s0088, Mapoly0005s0209
2. 2-oxoglutarate + L-glutamine + 2 reduced ferredoxin [iron-sulfur] cluster + 2 H+ => 2 L-glutamate + 2 oxidized ferredoxin [iron-sulfur] cluster (EC 1.4.7.1)
   enzyme: glutamate dehydrogenase (ferredoxin), encoded by Mapoly0023s0027

Genes (14): Mapoly0085s0097, Mapoly0085s0098, Mapoly0085s0099, Mapoly3414s0001, Mapoly0173s0020, Mapoly0010s0006, Mapoly0140s0025, Mapoly0056s0068, Mapoly0064s0057, Mapoly0093s0034, Mapoly0032s0051, Mapoly0061s0088, Mapoly0005s0209, Mapoly0023s0027

The pathway described above is: ammonia assimilation cycle II

Identifier: PWY-6964
Synonyms: GS/GOGAT pathway
Pathway class: Ammonia Assimilation
Part of: superpathway of ammonia assimilation (plants)
Evidence in the reference record: computational

Summary (from the reference record of this pathway):
The primary nitrogen assimilation routes in photosynthetic eukaryotes and prokaryotes are nitrogen fixation, nitrate assimilation, and ammonia assimilation. Ammonia is liberated by photorespiration, protein and amino acid metabolism, and the breakdown of nitrogen transport compounds. The rate of ammonia generation during photorespiration is about 10 times the rate of nitrate assimilation. The ammonia released from photorespiration is immediately re-assimilated via the ammonia assimilation cycle. The net result of this cycle is the conversion of one molecule of ammonia to one molecule of glutamate at the expense of one ATP molecule. The pathway includes two steps catalyzed by glutamine synthetase (GS) and glutamate synthase (also known as glutamine oxoglutarate aminotansferase or GOGAT), and thus is often referred to as the GS/GOGAT pathway. Two types of GOGAT are known in photosynthetic organisms - NADH-dependent, and ferredoxin-dependent. NADH-GOGAT is found in the nucleus of vascular plants, fungi, and diatoms (see ammonia assimilation cycle I). The ferredoxin-dependent enzyme is only found in Cyanobacteria and photosynthetic eukaryotes (this pathway). An NADPH-dependent version of GOGAT is found in non-photosynthetic bacteria and archaea (see ammonia assimilation cycle III).
